One subsystem of AGORA2 Clostridium paraputrificum ERR1022469, a genome-scale metabolic model of Clostridium paraputrificum ERR1022469, version 2.01: 21 reactions and 59 genes.

- Aminoacetaldehyde + Water + Nicotinamide adenine dinucleotide ⇌ Glycine + 2 proton + Nicotinamide adenine dinucleotide - reduced in the cytosol. aldehyde dehydrogenase (aminoacetaldehyde, nad[c]) (EC 1.2.1.3), encoded by ERR1022469.contigs.RAST.CDS.7211 or ERR1022469.contigs.RAST.CDS.1790.
- Acetaldehyde + Coenzyme A + Nicotinamide adenine dinucleotide ⇌ Acetyl-CoA + proton + Nicotinamide adenine dinucleotide - reduced in the cytosol. acetaldehyde dehydrogenase (acetylating) (EC 1.2.1.10), encoded by ERR1022469.contigs.RAST.CDS.3781 or ERR1022469.contigs.RAST.CDS.650 or ERR1022469.contigs.RAST.CDS.3770 or ERR1022469.contigs.RAST.CDS.2755.
- Acetyl-CoA + Carboxybiotin-carboxyl-carrier protein → Holocarboxylase (biotin covalent bound to Lys residue of apoC) + Malonyl-CoA in the cytosol. Acetyl-CoA:carbon-dioxide ligase (ADP-forming) (EC 6.4.1.2), encoded by (ERR1022469.contigs.RAST.CDS.816 or ERR1022469.contigs.RAST.CDS.5736) and (ERR1022469.contigs.RAST.CDS.5735 or ERR1022469.contigs.RAST.CDS.817).
- Acetyl-CoA + Carbon dioxide + Reduced ferredoxin ⇌ Coenzyme A + Oxidized ferredoxin + proton + Pyruvate in the cytosol. Pyruvate-flavodoxin oxidoreductase (EC 1.2.7.-) (EC 1.2.7.1), encoded by ERR1022469.contigs.RAST.CDS.6220 or ERR1022469.contigs.RAST.CDS.4099 or ERR1022469.contigs.RAST.CDS.72 or ERR1022469.contigs.RAST.CDS.2091 or ERR1022469.contigs.RAST.CDS.6374.
- D-lactate + Nicotinamide adenine dinucleotide ⇌ proton + Nicotinamide adenine dinucleotide - reduced + Pyruvate in the cytosol. D-Lactate Dehydrogenase (EC 1.1.1.28), encoded by ERR1022469.contigs.RAST.CDS.6753.
- Coenzyme A + Pyruvate → Acetyl-CoA + Formate in the cytosol. pyruvate formate lyase (EC 2.3.1.54), encoded by (ERR1022469.contigs.RAST.CDS.5986 or ERR1022469.contigs.RAST.CDS.3771 or ERR1022469.contigs.RAST.CDS.3633 or ERR1022469.contigs.RAST.CDS.1054 or ERR1022469.contigs.RAST.CDS.5815 or ERR1022469.contigs.RAST.CDS.6643 or ERR1022469.contigs.RAST.CDS.3618) or (ERR1022469.contigs.RAST.CDS.6642 or ERR1022469.contigs.RAST.CDS.3619 or ERR1022469.contigs.RAST.CDS.3772 or ERR1022469.contigs.RAST.CDS.5814 or ERR1022469.contigs.RAST.CDS.1055 or ERR1022469.contigs.RAST.CDS.3632).
- Acetyl-CoA + hydrogenphosphate ⇌ Acetyl phosphate + Coenzyme A in the cytosol. phosphotransacetylase (EC 2.3.1.8), encoded by ERR1022469.contigs.RAST.CDS.7356 or ERR1022469.contigs.RAST.CDS.5662.
- Acetate + ATP ⇌ Acetyl phosphate + ADP in the cytosol. acetate kinase (EC 2.7.2.1), encoded by ERR1022469.contigs.RAST.CDS.5661 or ERR1022469.contigs.RAST.CDS.7355 or ERR1022469.contigs.RAST.CDS.820.
- Acetyl phosphate + Water → Acetate + proton + hydrogenphosphate in the cytosol. acylphosphatase (2) (EC 3.6.1.7), encoded by ERR1022469.contigs.RAST.CDS.2585 or ERR1022469.contigs.RAST.CDS.6078.
- D-Glyceraldehyde + proton + Nicotinamide adenine dinucleotide - reduced ⇌ Glycerol + Nicotinamide adenine dinucleotide in the cytosol. alcohol dehydrogenase (glycerol) (EC 1.1.1.1), encoded by ERR1022469.contigs.RAST.CDS.650 or ERR1022469.contigs.RAST.CDS.667 or ERR1022469.contigs.RAST.CDS.2755.
- butanol + Nicotinamide adenine dinucleotide ⇌ Butanal + proton + Nicotinamide adenine dinucleotide - reduced in the cytosol. alcohol dehydrogenase (butanol) (EC 1.1.1.-), encoded by unknown gene and ERR1022469.contigs.RAST.CDS.6594.
- glycerone + Phosphoenolpyruvate → Dihydroxyacetone phosphate + Pyruvate in the cytosol. Dihydroxyacetone phosphotransferase (EC 2.7.1.121), encoded by (ERR1022469.contigs.RAST.CDS.3615 or ERR1022469.contigs.RAST.CDS.6421) or (ERR1022469.contigs.RAST.CDS.6421 or ERR1022469.contigs.RAST.CDS.3615) or (ERR1022469.contigs.RAST.CDS.6422 or ERR1022469.contigs.RAST.CDS.3614) or (ERR1022469.contigs.RAST.CDS.3613 or ERR1022469.contigs.RAST.CDS.6423).
- Dihydroxyacetone phosphate → methylglyoxal + hydrogenphosphate in the cytosol. Methylglyoxal Synthase (EC 4.2.3.3), encoded by ERR1022469.contigs.RAST.CDS.3022 or ERR1022469.contigs.RAST.CDS.7076.
- Reduced glutathione + methylglyoxal → (R)-S-lactoylglutathionate(1-) in the cytosol. Lactoylglutathione Lyase (EC 4.4.1.5), encoded by ERR1022469.contigs.RAST.CDS.4269 or ERR1022469.contigs.RAST.CDS.5374 or ERR1022469.contigs.RAST.CDS.5375.
- Water + (R)-S-lactoylglutathionate(1-) → Reduced glutathione + proton + D-lactate in the cytosol. Hydroxyacylglutathione Hydrolase (EC 3.1.2.6), encoded by ERR1022469.contigs.RAST.CDS.6038.
- 2 Ferricytochrome c + D-lactate → 2 Ferrocytochrome C + 2 proton + Pyruvate in the cytosol. D-Lactate dehydrogenase irreversible (EC 1.1.2.4, 1.1.2.5), encoded by ERR1022469.contigs.RAST.CDS.6753.
- D-lactate + Ubiquinone-8 → Pyruvate + Ubiquinol-8 in the cytosol. D-lactate dehydrogenase (EC 1.1.2.4), encoded by ERR1022469.contigs.RAST.CDS.6753.
- 2 Ferricytochrome c + L-lactate → 2 Ferrocytochrome C + 2 proton + Pyruvate in the cytosol. L-Lactate dehydrogenase, irreversible, encoded by ERR1022469.contigs.RAST.CDS.5811 or ERR1022469.contigs.RAST.CDS.984 or ERR1022469.contigs.RAST.CDS.4381 or ERR1022469.contigs.RAST.CDS.1455 or ERR1022469.contigs.RAST.CDS.6634 or ERR1022469.contigs.RAST.CDS.4156.
- L-lactate + Ubiquinone-8 → Pyruvate + Ubiquinol-8 in the cytosol. L-Lactate dehydrogenase (ubiquinone) (EC 1.1.2.3), encoded by ERR1022469.contigs.RAST.CDS.4381 or ERR1022469.contigs.RAST.CDS.984 or ERR1022469.contigs.RAST.CDS.5811 or ERR1022469.contigs.RAST.CDS.4156 or ERR1022469.contigs.RAST.CDS.6634 or ERR1022469.contigs.RAST.CDS.1455.
- L-lactate + Menaquinone 8 → Menaquinol 8 + Pyruvate in the cytosol. L-Lactate dehydrogenase (menaquinone) (EC 1.1.2.3), encoded by ERR1022469.contigs.RAST.CDS.6634 or ERR1022469.contigs.RAST.CDS.1455 or ERR1022469.contigs.RAST.CDS.4156 or ERR1022469.contigs.RAST.CDS.984 or ERR1022469.contigs.RAST.CDS.5811 or ERR1022469.contigs.RAST.CDS.4381.
- L-malate + Nicotinamide adenine dinucleotide phosphate → Carbon dioxide + Nicotinamide adenine dinucleotide phosphate - reduced + Pyruvate in the cytosol. Malic Enzyme (NADP) (EC 1.1.1.40), encoded by ERR1022469.contigs.RAST.CDS.5264 or ERR1022469.contigs.RAST.CDS.5546 or ERR1022469.contigs.RAST.CDS.2122.

Subsystem: Pyruvate metabolism